Polycomb repressive complex - Solanum stenotomum
KEGG pathway sstn03083
Organism: Solanum stenotomum (Eukaryotes > Plants > Eudicots > Nightshade family)
The steps and any description are KEGG's general ones. This genome's genes are matched to them by orthology.
Class: Genetic Information Processing > Chromosome

Genes
  125844014: SKP1-like protein 11 [K03094]
  125844015: SKP1-like protein 11 [K03094]
  125844212: SKP1-like protein 1B [K03094]
  125844655: SKP1-like protein 11 [K03094]
  125844821: SKP1-like protein 1 [K03094]
  125846252: SKP1-like protein 1B [K03094]
  125847133: SKP1-like protein 1A [K03094]
  125847136: SKP1-like protein 1A [K03094]
  125847143: SKP1-like protein 1B [K03094]
  125847200: SKP1-like protein 1B [K03094]
  125847205: SKP1-like protein 1B [K03094]
  125847407: SKP1-like protein 11 [K03094]
  125847408: SKP1-like protein 5 [K03094]
  125847409: SKP1-like protein 1B [K03094]
  125847822: SKP1-like protein 1B [K03094]
  125848455: SKP1-like protein 1A [K03094]
  125848840: SKP1-like protein 11 [K03094]
  125849347: SKP1-like protein 1B [K03094]
  125852675: SKP1-like protein 1 [K03094]
  125852678: SKP1-like protein 1A [K03094]
  125860075: SKP1-like protein 1B [K03094]
  125861367: SKP1-like protein 1B [K03094]
  125861546: SKP1-like protein 1B [K03094]
  125861894: SKP1-like protein 1A [K03094]
  125861898: SKP1-like protein 1A [K03094]
  125862279: SKP1-like protein 1A [K03094]
  125865200: SKP1-like protein 1B [K03094]
  125865201: SKP1-like protein 1B [K03094]
  125871153: SKP1-like protein 1B [K03094]
  125871388: SKP1-like protein 1B [K03094]
  125874276: SKP1-like protein 1A [K03094]
  125876717: SKP1-like protein 1 [K03094]
  125877787: SKP1-like protein 1B [K03094]
  125843161: putative casein kinase II subunit beta-4 [K03115]
  125865033: putative casein kinase II subunit beta-4 [K03115]
  125867942: putative casein kinase II subunit beta-4 isoform X1 [K03115]
  125872835: casein kinase II subunit beta-3-like isoform X1 [K03115]
  125845825: histone acetyltransferase HAC1-like isoform X1 [K04498; EC 2.3.1.48]
  125848918: probable histone acetyltransferase HAC-like 1 isoform X1 [K04498; EC 2.3.1.48]
  125854367: histone acetyltransferase HAC1-like isoform X1 [K04498; EC 2.3.1.48]
  125868814: LOW QUALITY PROTEIN: probable histone acetyltransferase HAC-like 1 [K04498; EC 2.3.1.48]
  125864992: transcription factor-like protein DPB isoform X1 [K04683]
  125870066: transcription factor-like protein DPA [K04683]
  125843555: histone deacetylase 9 [K06067; EC 3.5.1.98]
  125857701: histone deacetylase 6-like [K06067; EC 3.5.1.98]
  125870901: histone deacetylase 19 [K06067; EC 3.5.1.98]
  125872180: histone deacetylase 6-like [K06067; EC 3.5.1.98]
  125842230: SUMO-conjugating enzyme UBC9-like [K06689; EC 2.3.2.23]
  125846661: ubiquitin-conjugating enzyme E2 10-like [K06689; EC 2.3.2.23]
  125850736: ubiquitin-conjugating enzyme E2 28-like [K06689; EC 2.3.2.23]
  125858580: ubiquitin-conjugating enzyme E2 5B-like [K06689; EC 2.3.2.23]
  125862042: ubiquitin-conjugating enzyme E2 28 [K06689; EC 2.3.2.23]
  125864576: ubiquitin-conjugating enzyme E2 28-like [K06689; EC 2.3.2.23]
  125867088: ubiquitin-conjugating enzyme E2 10-like [K06689; EC 2.3.2.23]
  125872123: ubiquitin-conjugating enzyme E2-17 kDa [K06689; EC 2.3.2.23]
  125874167: ubiquitin-conjugating enzyme E2-17 kDa [K06689; EC 2.3.2.23]
  125875689: ubiquitin-conjugating enzyme E2 28 [K06689; EC 2.3.2.23]
  125851358: probable UDP-N-acetylglucosamine--peptide N-acetylglucosaminyltransferase SEC isoform X1 [K09667; EC 2.4.1.255]
  125866617: probable UDP-N-acetylglucosamine--peptide N-acetylglucosaminyltransferase SEC isoform X1 [K09667; EC 2.4.1.255]
  125870254: probable UDP-N-acetylglucosamine--peptide N-acetylglucosaminyltransferase SPINDLY [K09667; EC 2.4.1.255]
  125846628: putative E3 ubiquitin-protein ligase RING1a [K10695; EC 2.3.2.27]
  125878011: putative E3 ubiquitin-protein ligase RING1a [K10695; EC 2.3.2.27]
  125850948: WD-40 repeat-containing protein MSI2-like [K10752]
  125857846: WD-40 repeat-containing protein MSI4 [K10752]
  125873024: WD-40 repeat-containing protein MSI1 [K10752]
  125876682: WD-40 repeat-containing protein MSI4-like [K10752]
  125851298: histone-lysine N-methyltransferase EZA1 isoform X1 [K11430; EC 2.1.1.356]
  125846877: polycomb group protein FERTILIZATION-INDEPENDENT ENDOSPERM [K11462]
  125854436: WD repeat-containing protein LWD1 [K11805]
  125858516: protein TRANSPARENT TESTA GLABRA 1-like [K11805]
  125858517: protein TRANSPARENT TESTA GLABRA 1 [K11805]
  125860305: protein TRANSPARENT TESTA GLABRA 1-like [K11805]
  125843597: ubiquitin C-terminal hydrolase 13-like isoform X1 [K11838; EC 3.4.19.12]
  125843744: ubiquitin C-terminal hydrolase 12-like isoform X1 [K11838; EC 3.4.19.12]
  125864928: ubiquitin C-terminal hydrolase 12-like isoform X1 [K11838; EC 3.4.19.12]
  125866853: ubiquitin C-terminal hydrolase 12-like [K11838; EC 3.4.19.12]
  125872962: ubiquitin C-terminal hydrolase 13-like [K11838; EC 3.4.19.12]
  125866613: ubiquitin carboxyl-terminal hydrolase 2-like [K11844; EC 3.4.19.12]
  125870374: ubiquitin carboxyl-terminal hydrolase 2 [K11844; EC 3.4.19.12]
  125865278: pre-rRNA-processing protein IPI1 [K14827]
  125846375: COMPASS-like H3K4 histone methylase component WDR5A [K14963]
  125870522: COMPASS-like H3K4 histone methylase component WDR5B [K14963]
